Organism: Tripterygium wilfordii
Source: MapMan bin assignment (PLAZA 5.0)

Genes assigned to this bin (3):
- TWI75G1019
- TWI31G0662
- TWI79G1012

MapMan bin: Phytohormone action > cytokinin > transport > cytokinin transporter (ABCG14)
Identifier: 11.4.4.1
Parent bin: Phytohormone action > cytokinin > transport
